Organism: Elaeis guineensis
Source: MapMan bin assignment (PLAZA 5.0)

Biosynthesis (10):
p5.00_sc00356_p0022, p5.00_sc11806_p0001, p5.00_sc00006_p0177, p5.00_sc00034_p0095, p5.00_sc00032_p0039, p5.00_sc00054_p0142, p5.00_sc00022_p0074, p5.00_sc00065_p0055, p5.00_sc00149_p0022, p5.00_sc00254_p0039

MapMan bin: Cell wall organisation > pectin > rhamnogalacturonan II
Identifier: 21.3.3
Parent bin: Cell wall organisation > pectin
Child terms with annotated genes: Cell wall organisation > pectin > rhamnogalacturonan II > biosynthesis (10)
